Organism: Enterovirga aerilata. Proteins placed by automatic annotation (unreviewed entries).

Member: cytochrome-c oxidase (EC 7.1.1.9). Genes: ccoN (HJG44_22510, A0A849I5J8), ctaD (HJG44_11435, A0A849I6R6), ctaD (HJG44_12190, A0A849I9Q5)
  4 Fe(II)-[cytochrome c] + O2 + 8 H(+)(in) = 4 Fe(III)-[cytochrome c] + 2 H2O + 4 H(+)(out) [RHEA:11436]
Other members. Genes: ccoP (HJG44_22525, A0A849IFB7)

Pathway: oxidative phosphorylation (energy metabolism) in Enterovirga aerilata.
